Ubiquinone and other terpenoid-quinone biosynthesis - Shewanella bicestrii
KEGG pathway sbj00130
Organism: Shewanella bicestrii (Prokaryotes > Bacteria > other Gammaproteobacteria > Shewanella)
Genes are placed on KEGG's reference pathway by orthology. The organism may not use every step.
Class: Metabolism > Metabolism of cofactors and vitamins

Menaquinone biosynthesis, chorismate (+ polyprenyl-PP) => menaquinol (module M00116, complete in this genome):
(1) Chorismate <=> Isochorismate (R01717, EC 5.4.4.2). Catalysed by menaquinone-specific isochorismate synthase: CF168_20560.
(2) Isochorismate => 2-Succinyl-5-enolpyruvyl-6-hydroxy-3-cyclohexene-1-carboxylate. Isochorismate + 2-Oxoglutarate <=> 2-Succinyl-5-enolpyruvyl-6-hydroxy-3-cyclohexene-1-carboxylate + CO2 (R08165, EC 2.2.1.9). Catalysed by 2-succinyl-5-enolpyruvyl-6-hydroxy-3-cyclohexene-1-carboxylate synthase: CF168_19980.
(3) 2-Succinyl-5-enolpyruvyl-6-hydroxy-3-cyclohexene-1-carboxylate => (1R,6R)-6-Hydroxy-2-succinylcyclohexa-2,4-diene-1-carboxylate. 2-Succinyl-5-enolpyruvyl-6-hydroxy-3-cyclohexene-1-carboxylate <=> (1R,6R)-6-Hydroxy-2-succinylcyclohexa-2,4-diene-1-carboxylate + Pyruvate (R08166, EC 4.2.99.20). Catalysed by 2-succinyl-6-hydroxy-2,4-cyclohexadiene-1-carboxylate synthase: menH (CF168_19985).
(4) (1R,6R)-6-Hydroxy-2-succinylcyclohexa-2,4-diene-1-carboxylate => 2-Succinylbenzoate. 2-Succinylbenzoate + H2O <=> (1R,6R)-6-Hydroxy-2-succinylcyclohexa-2,4-diene-1-carboxylate (R04031, EC 4.2.1.113). Catalysed by o-succinylbenzoate synthase: CF168_19990.
(5) 2-Succinylbenzoate => 2-Succinylbenzoyl-CoA. ATP + 2-Succinylbenzoate + CoA <=> AMP + Diphosphate + 2-Succinylbenzoyl-CoA (R04030, EC 6.2.1.26). Catalysed by o-succinylbenzoate---CoA ligase: menE (CF168_19995).
(6) 2-Succinylbenzoyl-CoA <=> 1,4-Dihydroxy-2-naphthoyl-CoA. 2-Succinylbenzoyl-CoA <=> 1,4-Dihydroxy-2-naphthoyl-CoA + H2O (R07263, EC 4.1.3.36). Catalysed by naphthoate synthase: CF168_20815.
(7) 1,4-Dihydroxy-2-naphthoyl-CoA => 1,4-Dihydroxy-2-naphthoate. 1,4-Dihydroxy-2-naphthoyl-CoA + H2O <=> 1,4-Dihydroxy-2-naphthoate + CoA (R07262, EC 3.1.2.28). Catalysed by 1,4-dihydroxy-2-naphthoyl-CoA hydrolase: CF168_16265.
(8) 1,4-Dihydroxy-2-naphthoate + all-trans-Polyprenyl diphosphate => Demethylmenaquinol. all-trans-Polyprenyl diphosphate + 1,4-Dihydroxy-2-naphthoate <=> Demethylmenaquinol + Diphosphate + CO2 (R10757, EC 2.5.1.74). Catalysed by 1,4-dihydroxy-2-naphthoate polyprenyltransferase: CF168_12305.
(9) Demethylmenaquinol => Menaquinol. Demethylmenaquinol + S-Adenosyl-L-methionine <=> Menaquinol + S-Adenosyl-L-homocysteine (R09736, EC 2.1.1.163). Catalysed by demethylmenaquinone methyltransferase / 2-methoxy-6-polyprenyl-1,4-benzoquinol methylase: CF168_02155.

Ubiquinone biosynthesis, prokaryotes, chorismate (+ polyprenyl-PP) => ubiquinol (module M00117, complete in this genome):
(1) Chorismate <=> 4-Hydroxybenzoate. 4-Hydroxybenzoate + Pyruvate <=> Chorismate (R01302, EC 4.1.3.40). Catalysed by chorismate lyase: CF168_00655.
(2) 4-Hydroxybenzoate + all-trans-Polyprenyl diphosphate => 4-Hydroxy-3-polyprenylbenzoate. all-trans-Polyprenyl diphosphate + 4-Hydroxybenzoate <=> 4-Hydroxy-3-polyprenylbenzoate + Diphosphate (R05000, EC 2.5.1.39). Catalysed by 4-hydroxybenzoate polyprenyltransferase: CF168_18475.
(3) 4-Hydroxy-3-polyprenylbenzoate => 2-Polyprenylphenol. 2-Polyprenylphenol + CO2 <=> 4-Hydroxy-3-polyprenylbenzoate (R04985, EC 4.1.1.98). Catalysed by 4-hydroxy-3-polyprenylbenzoate decarboxylase: CF168_18295; flavin prenyltransferase: CF168_16805.
(4) 2-Polyprenylphenol => 2-Polyprenyl-6-hydroxyphenol. 2-Polyprenylphenol + NADPH + H+ + Oxygen <=> 2-Polyprenyl-6-hydroxyphenol + NADP+ + H2O (R08768, EC 1.14.13.240). Catalysed by 2-polyprenylphenol 6-hydroxylase: CF168_03280.
(5) 2-Polyprenyl-6-hydroxyphenol => 2-Polyprenyl-6-methoxyphenol. 2-Polyprenyl-6-hydroxyphenol + S-Adenosyl-L-methionine <=> 2-Polyprenyl-6-methoxyphenol + S-Adenosyl-L-homocysteine (R08769, EC 2.1.1.222). Catalysed by 2-polyprenyl-6-hydroxyphenyl methylase / 3-demethylubiquinone-9 3-methyltransferase: CF168_10835.
(6) 2-Polyprenyl-6-methoxyphenol => 2-Methoxy-6-all-trans-polyprenyl-1,4-benzoquinol. 2-Polyprenyl-6-methoxyphenol + Oxygen <=> 2-Methoxy-6-all-trans-polyprenyl-1,4-benzoquinol + H2O (R12658, EC 1.14.13.-). Catalysed by 2-octaprenyl-6-methoxyphenol hydroxylase: ubiH (CF168_03275).
(7) 2-Methoxy-6-all-trans-polyprenyl-1,4-benzoquinol => 5-Methoxy-2-methyl-3-(all-trans-polyprenyl)benzene-1,4-diol. S-Adenosyl-L-methionine + 2-Methoxy-6-all-trans-polyprenyl-1,4-benzoquinol <=> S-Adenosyl-L-homocysteine + 5-Methoxy-2-methyl-3-(all-trans-polyprenyl)benzene-1,4-diol (R09737, EC 2.1.1.201). Catalysed by demethylmenaquinone methyltransferase / 2-methoxy-6-polyprenyl-1,4-benzoquinol methylase: CF168_02155.
(8) 5-Methoxy-2-methyl-3-(all-trans-polyprenyl)benzene-1,4-diol => 3-Demethylubiquinol. 5-Methoxy-2-methyl-3-(all-trans-polyprenyl)benzene-1,4-diol + Reduced acceptor + Oxygen <=> 3-Demethylubiquinol + Acceptor + H2O (R12067, EC 1.14.99.60). Catalysed by 3-demethoxyubiquinol 3-hydroxylase: ubiF (CF168_15735).
(9) 3-Demethylubiquinol => Ubiquinol. S-Adenosyl-L-methionine + 3-Demethylubiquinol <=> S-Adenosyl-L-homocysteine + Ubiquinol (R12657, EC 2.1.1.64). Catalysed by 2-polyprenyl-6-hydroxyphenyl methylase / 3-demethylubiquinone-9 3-methyltransferase: CF168_10835.

Ubiquinone biosynthesis, O2-independent, prokaryotes, chorismate (+ polyprenyl-PP) => ubiquinol (module M00989, complete in this genome):
(1) Chorismate <=> 4-Hydroxybenzoate. Reaction R01302 (CF168_00655), as in step 1 of module M00117.
(2) 4-Hydroxybenzoate + all-trans-Polyprenyl diphosphate => 4-Hydroxy-3-polyprenylbenzoate. Reaction R05000 (CF168_18475), as in step 2 of module M00117.
(3) 4-Hydroxy-3-polyprenylbenzoate => 2-Polyprenylphenol. Reaction R04985 (CF168_18295, CF168_16805), as in step 3 of module M00117.
(4) 2-Polyprenylphenol => 2-Polyprenyl-6-hydroxyphenol. 2-Polyprenylphenol + Prephenate + Acceptor <=> 2-Polyprenyl-6-hydroxyphenol + Phenylpyruvate + CO2 + Reduced acceptor (R13439, EC 1.97.1.15). Catalysed by 2-(all-trans-polyprenyl)phenol 6-hydroxylase (prephenate) UbiU: CF168_15395; 2-(all-trans-polyprenyl)phenol 6-hydroxylase (prephenate) UbiV: CF168_15400.
(5) 2-Polyprenyl-6-hydroxyphenol => 2-Polyprenyl-6-methoxyphenol. Reaction R08769 (CF168_10835), as in step 5 of module M00117.
(6) 2-Polyprenyl-6-methoxyphenol => 2-Methoxy-6-all-trans-polyprenyl-1,4-benzoquinol. 2-Polyprenyl-6-methoxyphenol + Prephenate + Acceptor <=> 2-Methoxy-6-all-trans-polyprenyl-1,4-benzoquinol + Phenylpyruvate + CO2 + Reduced acceptor (R13440, EC 1.97.1.15). Catalysed by 2-(all-trans-polyprenyl)phenol 6-hydroxylase (prephenate) UbiU: CF168_15395; 2-(all-trans-polyprenyl)phenol 6-hydroxylase (prephenate) UbiV: CF168_15400.
(7) 2-Methoxy-6-all-trans-polyprenyl-1,4-benzoquinol => 5-Methoxy-2-methyl-3-(all-trans-polyprenyl)benzene-1,4-diol. Reaction R09737 (CF168_02155), as in step 7 of module M00117.
(8) 5-Methoxy-2-methyl-3-(all-trans-polyprenyl)benzene-1,4-diol => 3-Demethylubiquinol. 5-Methoxy-2-methyl-3-(all-trans-polyprenyl)benzene-1,4-diol + Prephenate + Acceptor <=> 3-Demethylubiquinol + Phenylpyruvate + CO2 + Reduced acceptor (R13441, EC 1.97.1.15). Catalysed by 2-(all-trans-polyprenyl)phenol 6-hydroxylase (prephenate) UbiU: CF168_15395; 2-(all-trans-polyprenyl)phenol 6-hydroxylase (prephenate) UbiV: CF168_15400.
(9) 3-Demethylubiquinol => Ubiquinol. Reaction R12657 (CF168_10835), as in step 9 of module M00117.

Further reactions:
  Phylloquinone => Phylloquinol. Phylloquinone + NADH + H+ <=> Phylloquinol + NAD+ (R03816, EC 1.6.5.2). Catalysed by NAD(P)H dehydrogenase (quinone): CF168_00475.
  Links 2-Polyprenyl-3-methyl-6-methoxy-1,4-benzoquinone and 2-Polyprenyl-3-methyl-5-hydroxy-6-methoxy-1,4-benzoquinone. 2-Polyprenyl-3-methyl-6-methoxy-1,4-benzoquinone + Reduced acceptor + Oxygen <=> 2-Polyprenyl-3-methyl-5-hydroxy-6-methoxy-1,4-benzoquinone + Acceptor + H2O (R08775, EC 1.14.13.-). Catalysed by 3-demethoxyubiquinol 3-hydroxylase: ubiF.
  Menaquinone => Menaquinol. Menaquinone + H+ + NADH <=> Menaquinol + NAD+ (R02964, EC 1.6.5.2). Catalysed by NAD(P)H dehydrogenase (quinone): CF168_00475.
  3-(4-Hydroxyphenyl)pyruvate => Homogentisate. 3-(4-Hydroxyphenyl)pyruvate + Oxygen <=> Homogentisate + CO2 (R02521, EC 1.13.11.27). Catalysed by 4-hydroxyphenylpyruvate dioxygenase: hppD (CF168_08500).
  2-Polyprenyl-6-methoxyphenol + Oxygen <=> 2-Polyprenyl-6-methoxy-1,4-benzoquinone + H2O (R08773, EC 1.14.13.-). Catalysed by 2-octaprenyl-6-methoxyphenol hydroxylase: ubiH.
  2-Polyprenyl-6-methoxy-1,4-benzoquinone + S-Adenosyl-L-methionine <=> 2-Polyprenyl-3-methyl-6-methoxy-1,4-benzoquinone + S-Adenosyl-L-homocysteine (R08774). Catalysed by demethylmenaquinone methyltransferase / 2-methoxy-6-polyprenyl-1,4-benzoquinol methylase: CF168_02155.

Other genes on the map:
  CF168_15390: hypothetical protein [K24843]

Modules complete in this genome:
  Menaquinone biosynthesis, chorismate (+ polyprenyl-PP) => menaquinol (M00116)
  Ubiquinone biosynthesis, prokaryotes, chorismate (+ polyprenyl-PP) => ubiquinol (M00117)
  Ubiquinone biosynthesis, O2-independent, prokaryotes, chorismate (+ polyprenyl-PP) => ubiquinol (M00989)
